A KEGG organism pathway
Organism: Podospora pseudoanserina (Eukaryotes > Fungi > Ascomycetes > Sordariomycetes)
Derived from the reference map by orthology, which does not show that the pathway is active here.

Reaction sequence 1
1. (Glc)2 (GlcNAc)2 (Man)9 (Asn)1 => (Glc)1 (GlcNAc)2 (Man)9 (Asn)1. H2O + G00171 <=> D-Glucose + G00010 (R05980, EC 3.2.1.207). Catalysed by mannosyl-oligosaccharide alpha-1,3-glucosidase: ROT2 (QC764_209010).
2. (Glc)1 (GlcNAc)2 (Man)9 (Asn)1 => (GlcNAc)2 (Man)9 (Asn)1. H2O + G00010 <=> D-Glucose + G00011 (R05981, EC 3.2.1.207). Catalysed by mannosyl-oligosaccharide alpha-1,3-glucosidase: ROT2.
3. (GlcNAc)2 (Man)9 (Asn)1 => (GlcNAc)2 (Man)8 (Asn)1. H2O + G00011 <=> D-Mannose + G10694 (R06722, EC 3.2.1.209). Catalysed by endoplasmic reticulum Man9GlcNAc2 1,2-alpha-mannosidase: MNS1 (QC764_0008760).
4. (GlcNAc)2 (Man)8 (Asn)1 => (GlcNAc)2 (Man)5 (Asn)1. G10694 + 3 H2O <=> G00012 + 3 D-Mannose (R12479, EC 3.2.1.113). Catalysed by mannosyl-oligosaccharide alpha-1,2-mannosidase: QC764_000840, QC764_0085290, QC764_111480, QC764_204900, QC764_403320, mns1B_1 (QC764_408120), QC764_600610.
5. (GlcNAc)2 (Man)5 (Asn)1 => (GlcNAc)2 (Man)9 (Asn)1. GDP-D-mannose + G10694 <=> GDP + G01813 (R08599, EC 2.4.1.232). Catalysed by alpha 1,6-mannosyltransferase: och1 (QC764_114710).

Further reactions
(Glc)3 (GlcNAc)2 (Man)9 (PP-Dol)1 + Protein asparagine => Dolichyl diphosphate + (Glc)3 (GlcNAc)2 (Man)9 (Asn)1. Protein asparagine + G00008 <=> Dolichyl diphosphate + G00009 (R05976, EC 2.4.99.18). Catalysed by dolichyl-diphosphooligosaccharide---protein glycosyltransferase: STT3 (QC764_113440); dolichyl-diphosphooligosaccharide---protein glycosyltransferase subunit 1 (ribophorin I): OST1 (QC764_108720); dolichyl-diphosphooligosaccharide---protein glycosyltransferase subunit 2 (ribophorin II): QC764_102120; dolichyl-diphosphooligosaccharide---protein glycosyltransferase subunit DAD1/OST2: OST2 (QC764_110680); dolichyl-diphosphooligosaccharide---protein glycosyltransferase subunit 3/6: OST3 (QC764_402450); dolichyl-diphosphooligosaccharide---protein glycosyltransferase subunit DDOST/WBP1: WBP1 (QC764_112960).
UDP-N-acetyl-D-glucosamine + N-Acetyl-D-glucosaminyldiphosphodolichol <=> UDP + N,N'-Chitobiosyldiphosphodolichol (R05970, EC 2.4.1.141). Catalysed by beta-1,4-N-acetylglucosaminyltransferase: ALG14 (QC764_306300).
GDP-D-mannose + N,N'-Chitobiosyldiphosphodolichol <=> GDP + G00003 (R05972, EC 2.4.1.142). Catalysed by beta-1,4-mannosyltransferase: ALG1 (QC764_609320).
GDP-D-mannose + G00003 <=> GDP + G00004 (R05973, EC 2.4.1.132). Catalysed by alpha-1,3/alpha-1,6-mannosyltransferase: ALG2 (QC764_604530).
G00005 + GDP-D-mannose <=> G10526 + GDP (R06127, EC 2.4.1.131). Catalysed by alpha-1,2-mannosyltransferase: ALG11 (QC764_309230).
G10526 + GDP-D-mannose <=> G00006 + GDP (R06128, EC 2.4.1.131). Catalysed by alpha-1,2-mannosyltransferase: ALG11.
GDP-D-mannose + G00004 <=> GDP + G00005 (R06238, EC 2.4.1.257). Catalysed by alpha-1,3/alpha-1,6-mannosyltransferase: ALG2.
Dolichyl phosphate D-mannose + G00006 <=> Dolichyl phosphate + G10595 (R06258, EC 2.4.1.258). Catalysed by alpha-1,3-mannosyltransferase: ALG3 (QC764_608480).
Dolichyl phosphate D-mannose + G10596 <=> Dolichyl phosphate + G10597 (R06260, EC 2.4.1.260). Catalysed by alpha-1,6-mannosyltransferase: ECM39 (QC764_106880).
Dolichyl phosphate D-mannose + G10597 <=> Dolichyl phosphate + G00007 (R06261, EC 2.4.1.261). Catalysed by alpha-1,2-mannosyltransferase: ALG9 (QC764_606620).

Interactions and regulation (reference wiring, genes placed by orthology)
Key: -> activation, -| inhibition, => induced expression, =| repressed expression, --- binding, -+- dissociation, ..> indirect effect, -/- lost interaction, ... state change.
MNS1 is linked to mns1B_1 group (mns1B_1, QC764_000840 [MAN1A_C], QC764_0085290 [MAN1A_C], QC764_111480 [MAN1A_C], QC764_204900 [MAN1A_C], QC764_403320 [MAN1A_C], QC764_600610 [MAN1A_C]) (relation type not given)

Other genes on the map
MNN9 (QC764_109230): Golgi mannosyltransferase complex subunit [K05529; EC 2.4.1.232]
MNN10 (QC764_112210): alpha-1,6-mannosyltransferase [K05531; EC 2.4.1.-]
MNN11 (QC764_307930): putative alpha-1,6-mannosyltransferase mnn11 [K05532; EC 2.4.1.-]
ANP1 (QC764_602080): Mannan polymerase II complex anp1 subunit [K05533; EC 2.4.1.-]
NAG1_1 (QC764_109530): Glucosamine-6-phosphate isomerase (Glucosamine-6-phosphate deaminase) (GNPDA) (GlcN6P deaminase) [K12373; EC 3.2.1.52]

The pathway described above: Various types of N-glycan biosynthesis - Podospora pseudoanserina
KEGG pathway ppsa00513
Class: Metabolism > Glycan biosynthesis and metabolism

Modules complete in this genome
N-glycosylation by oligosaccharyltransferase (M00072)
